Organism: Eulacestoma nigropectus. Proteins placed by automatic annotation (unreviewed entries).

Sub-pathway: (S)-lactate from pyruvate
Step 1 of 1: L-lactate dehydrogenase (EC 1.1.1.27). Genes: Ldha (EULNIG_R10499, A0A7K8CSC0), Ldhb (EULNIG_R07011, A0A7K8DJ40)
  (S)-lactate + NAD(+) = pyruvate + NADH + H(+) [RHEA:23444]

Pathway: pyruvate fermentation to lactate (fermentation) in Eulacestoma nigropectus.
